CDP-diacylglycerol biosynthesis in Petrotoga halophila DSM 16923

Class: Phospholipid metabolism. Proteins placed by automatic annotation (unreviewed entries).

Sub-pathway: CDP-diacylglycerol from sn-glycerol 3-phosphate
Step 3 of 3: phosphatidate cytidylyltransferase (EC 2.7.7.41). Genes: AA81_04260 (A0A2S5EJ47)
  a 1,2-diacyl-sn-glycero-3-phosphate + CTP + H(+) = a CDP-1,2-diacyl-sn-glycerol + diphosphate [RHEA:16229]
